Organism: Pontibacter virosus. Proteins placed by automatic annotation (unreviewed entries).

Member: alpha,alpha-trehalose-phosphate synthase (UDP-forming) (EC 2.4.1.15). Genes: C8E01_11121 (A0A2U1ASJ5)
  D-glucose 6-phosphate + UDP-alpha-D-glucose = alpha,alpha-trehalose 6-phosphate + UDP + H(+) [RHEA:18889]
Member: trehalose-phosphatase (EC 3.1.3.12). Genes: C8E01_106151 (A0A2U1AWJ4)
  alpha,alpha-trehalose 6-phosphate + H2O = alpha,alpha-trehalose + phosphate [RHEA:23420]
Other members. Genes: C8E01_11115 (A0A2U1ASM7), C8E01_10350 (A0A2U1B0H3)

Pathway: trehalose biosynthesis (glycan biosynthesis) in Pontibacter virosus.
